Mrpl50
Organism: Mus musculus (translated from human by orthology)
Identifier: Q8VDT9
Protein name: Large ribosomal subunit protein mL50

Regulation collected from pathway and interaction resources:
- Ar (Androgen receptor) regulates transcription of Mrpl50 [HTRIdb; PMID 20610535]
- E2f4 (Transcription factor E2F4) regulates transcription of Mrpl50 [HTRIdb; PMID 17531812]